PHAs Metabolism in Terrimonas ferruginea DSM 30193
Subsystem of EMBL GEMs Terrimonas ferruginea DSM 30193, a genome-scale metabolic model of Terrimonas ferruginea DSM 30193. It holds 10 reactions and 1 gene.
The model file names no subsystems; reactions are grouped by the subsystem or pathway that their identifiers have in BiGG, VMH, KEGG or MetaCyc, so a group may be only a fragment of its pathway.

reaction | equation | compartment | EC | gene rule | PMID
3HAACOAT100: 3 Hydroxyacyl ACPCoA Transacylase | (R)-3-Hydroxydecanoyl-[acyl-carrier protein] + CoA <-> Acyl carrier protein + (R)-Hydroxydecanoyl-CoA | cytosol | - | - | -
3HAACOAT120: 3 Hydroxyacyl ACPCoA Transacylase | (R)-3-Hydroxydodecanoyl-[acyl-carrier protein] + CoA <-> Acyl carrier protein + (R)-3-Hydroxydodecanoyl-CoA | cytosol | - | - | -
3HAACOAT140: 3 Hydroxyacyl ACPCoA Transacylase | (R)-3-Hydroxytetradecanoyl-[acyl-carrier protein] + CoA <-> Acyl carrier protein + (R)-3-hydroxytetradecanoyl-coa | cytosol | - | - | -
3HAACOAT60: 3 Hydroxyacyl ACPCoA Transacylase | (R)-3-Hydroxyhexanoyl-[acyl-carrier protein] + CoA <-> Acyl carrier protein + (R)-Hydroxyhexanoyl-CoA | cytosol | - | - | -
3HAACOAT80: 3 Hydroxyacyl ACPCoA Transacylase | (R)-3-Hydroxyoctanoyl-[acyl-carrier protein] + CoA <-> Acyl carrier protein + (R)-Hydroxyoctanoyl-CoA | cytosol | - | - | -
RHACOAR80: 3R  3 Hydroxyacyl CoANADP oxidoreductase | 3-Oxooctanoyl-CoA + H+ + NADPH <-> NADP+ + (R)-Hydroxyoctanoyl-CoA | cytosol | 1.1.1.36 | WP_028787803.1 | -
RHACOAR60: 3R  3 Hydroxyacyl CoANADP oxidoreductase | 3-Oxohexanoyl-CoA + H+ + NADPH <-> NADP+ + (R)-Hydroxyhexanoyl-CoA | cytosol | 1.1.1.36 | WP_028787803.1 | -
RHACOAR140: 3R  3 Hydroxyacyl CoANADP oxidoreductase | 3-Oxotetradecanoyl-CoA + H+ + NADPH <-> NADP+ + (R)-3-hydroxytetradecanoyl-coa | cytosol | 1.1.1.36 | WP_028787803.1 | -
RHACOAR120: R  Hydroxyacyl CoANADP oxidoreductase | 3-Oxododecanoyl-CoA + H+ + NADPH <-> NADP+ + (R)-3-Hydroxydodecanoyl-CoA | cytosol | - | WP_028787803.1 | -
RHACOAR100: 3R  3 Hydroxyacyl CoANADP oxidoreductase | 3-Oxodecanoyl-CoA + H+ + NADPH <-> NADP+ + (R)-Hydroxydecanoyl-CoA | cytosol | 1.1.1.36 | WP_028787803.1 | -